L-tryptophan biosynthesis in Roseibium hamelinense

Class: Amino-acid biosynthesis. Proteins placed by automatic annotation (unreviewed entries).

Sub-pathway: L-tryptophan from chorismate
Step 1 of 5: anthranilate synthase (EC 4.1.3.27). Genes: JM93_01678 (A0A562T7C8)
  chorismate + L-glutamine = anthranilate + pyruvate + L-glutamate + H(+) [RHEA:21732]
Step 2 of 5: anthranilate phosphoribosyltransferase (EC 2.4.2.18). Genes: trpD (JM93_00656, A0A562THJ0)
  N-(5-phospho-beta-D-ribosyl)anthranilate + diphosphate = 5-phospho-alpha-D-ribose 1-diphosphate + anthranilate [RHEA:11768]
Step 3 of 5: phosphoribosylanthranilate isomerase (EC 5.3.1.24). Genes: trpF (JM93_03353, A0A562SNS1)
  N-(5-phospho-beta-D-ribosyl)anthranilate = 1-(2-carboxyphenylamino)-1-deoxy-D-ribulose 5-phosphate [RHEA:21540]
Step 4 of 5: indole-3-glycerol-phosphate synthase (EC 4.1.1.48). Genes: trpC (JM93_00657, A0A562THQ8)
  1-(2-carboxyphenylamino)-1-deoxy-D-ribulose 5-phosphate + H(+) = (1S,2R)-1-C-(indol-3-yl)glycerol 3-phosphate + CO2 + H2O [RHEA:23476]
Step 5 of 5: tryptophan synthase (EC 4.2.1.20). Genes: trpA (JM93_03356, A0A562SND3), trpB (JM93_03354, A0A562SNE8)
  (1S,2R)-1-C-(indol-3-yl)glycerol 3-phosphate + L-serine = D-glyceraldehyde 3-phosphate + L-tryptophan + H2O [RHEA:10532]
